MapMan bin: Secondary metabolism > terpenoids > mevalonate pathway > phosphomevalonate kinase
Species: Physcomitrium patens
Database: MapMan bin assignment (MapMan store resource 542)
Identifier: 9.1.1.5
Parent bin: Secondary metabolism > terpenoids > mevalonate pathway

Genes assigned to this bin (1):
- pp3c6_2460v3.1
